A KEGG organism pathway
Organism: Rhodocyclaceae bacterium Thauera-like (Prokaryotes > Bacteria > Betaproteobacteria > unclassified Rhodocyclaceae)
Genes are placed on KEGG's reference pathway by orthology. The organism may not use every step.

## Reaction sequence 1
1. Acetyl-CoA + Oxaloacetate <=> Citrate. Citrate + CoA <=> Acetyl-CoA + H2O + Oxaloacetate (R00351, EC 2.3.3.1). Catalysed by citrate synthase: B4966_07225.
2. Citrate <=> cis-Aconitate. Citrate <=> cis-Aconitate + H2O (R01325, EC 4.2.1.3). Catalysed by aconitate hydratase: B4966_07380; aconitate hydratase 2 / 2-methylisocitrate dehydratase: B4966_07385.
3. cis-Aconitate <=> Isocitrate. Isocitrate <=> cis-Aconitate + H2O (R01900, EC 4.2.1.3). Catalysed by aconitate hydratase: B4966_07380; aconitate hydratase 2 / 2-methylisocitrate dehydratase: B4966_07385.
4. Isocitrate => Glyoxylate. Isocitrate <=> Succinate + Glyoxylate (R00479, EC 4.1.3.1). Catalysed by isocitrate/methylisocitrate lyase: B4966_03535.
5. Acetyl-CoA + Glyoxylate <=> (S)-Malate. (S)-Malate + CoA <=> Acetyl-CoA + H2O + Glyoxylate (R00472, EC 2.3.3.9). Catalysed by malate synthase: B4966_12310.
6. (S)-Malate <=> Oxaloacetate. (S)-Malate + NAD+ <=> Oxaloacetate + NADH + H+ (R00342, EC 1.1.1.37). Catalysed by malate dehydrogenase: B4966_07190.

## Reaction sequence 2 (genes listed for only part of it)
1. Propanoyl-CoA => (S)-Methylmalonyl-CoA. ATP + Propanoyl-CoA + HCO3- <=> ADP + Orthophosphate + (S)-Methylmalonyl-CoA (R01859, EC 6.4.1.3). Catalysed by propionyl-CoA carboxylase alpha subunit: B4966_02030; propionyl-CoA carboxylase beta subunit: B4966_02025.
2. (S)-Methylmalonyl-CoA => (R)-Methylmalonyl-CoA. Reaction R02765. No gene is listed for this step.
3. (R)-Methylmalonyl-CoA <=> Succinyl-CoA (R00833, EC 5.4.99.2). Catalysed by methylmalonyl-CoA mutase: B4966_02015.

## Further reactions
* Acetyl-CoA => Acetoacetyl-CoA. 2 Acetyl-CoA <=> CoA + Acetoacetyl-CoA (R00238, EC 2.3.1.9). Catalysed by acetyl-CoA C-acetyltransferase: B4966_00570, B4966_09005, B4966_01470.
* Acetoacetyl-CoA => (R)-3-Hydroxybutanoyl-CoA. (R)-3-Hydroxybutanoyl-CoA + NADP+ <=> Acetoacetyl-CoA + NADPH + H+ (R01977, EC 1.1.1.36). Catalysed by acetoacetyl-CoA reductase: B4966_04180, B4966_04185.
* (R)-3-Hydroxybutanoyl-CoA => Crotonoyl-CoA. (R)-3-Hydroxybutanoyl-CoA <=> Crotonoyl-CoA + H2O (R03027, EC 4.2.1.55). Catalysed by 3-hydroxybutyryl-CoA dehydratase: B4966_04070.
* 2-Phosphoglycolate => Glycolate. 2-Phosphoglycolate + H2O <=> Glycolate + Orthophosphate (R01334, EC 3.1.3.18). Catalysed by phosphoglycolate phosphatase: B4966_11555, B4966_05835.
* Glycolate + Oxygen <=> Glyoxylate + Hydrogen peroxide (R00475, EC 1.1.3.15). Catalysed by glycolate dehydrogenase FAD-linked subunit: B4966_05150; glycolate dehydrogenase FAD-binding subunit: B4966_05155; glycolate dehydrogenase iron-sulfur subunit: B4966_05160.
* Glycine => L-Serine. 5,10-Methylenetetrahydrofolate + Glycine + H2O <=> Tetrahydrofolate + L-Serine (R00945, EC 2.1.2.1). Catalysed by glycine hydroxymethyltransferase: glyA (B4966_03890).
* Glycine => Ammonia. Glycine + Tetrahydrofolate + NAD+ <=> 5,10-Methylenetetrahydrofolate + Ammonia + CO2 + NADH + H+ (R01221, EC 1.4.1.27). Catalysed by glycine cleavage system P protein (glycine dehydrogenase): B4966_08050; dihydrolipoyl dehydrogenase: B4966_12170, B4966_07240; glycine cleavage system T protein (aminomethyltransferase): B4966_08040; glycine cleavage system H protein: B4966_08045.
* Glycolate => Glyoxylate. Glycolate + Acceptor <=> Glyoxylate + Reduced acceptor (R00476, EC 1.1.99.14). Catalysed by glycolate dehydrogenase FAD-linked subunit: B4966_05150; glycolate dehydrogenase FAD-binding subunit: B4966_05155; glycolate dehydrogenase iron-sulfur subunit: B4966_05160.
* Hydroxypyruvate <=> 2-Hydroxy-3-oxopropanoate (R01394, EC 5.3.1.22). Catalysed by hydroxypyruvate isomerase: B4966_05145.
* D-Glycerate <=> 2-Hydroxy-3-oxopropanoate. D-Glycerate + NAD+ <=> 2-Hydroxy-3-oxopropanoate + NADH + H+ (R01745, EC 1.1.1.60). Catalysed by 2-hydroxy-3-oxopropionate reductase: B4966_13560.
* D-Glycerate <=> 2-Hydroxy-3-oxopropanoate. D-Glycerate + NADP+ <=> 2-Hydroxy-3-oxopropanoate + NADPH + H+ (R01747, EC 1.1.1.60). Catalysed by 2-hydroxy-3-oxopropionate reductase: B4966_13560.
* Acetate => Acetyl-CoA. ATP + Acetate + CoA <=> AMP + Diphosphate + Acetyl-CoA (R00235, EC 6.2.1.1). Catalysed by acetyl-CoA synthetase: B4966_06465, B4966_09325.
* N-Formylderivatives => Formate. 10-Formyltetrahydrofolate + H2O <=> Formate + Tetrahydrofolate (R00944, EC 3.5.1.10). Catalysed by formyltetrahydrofolate deformylase: B4966_14840.

This pathway is Glyoxylate and dicarboxylate metabolism - Rhodocyclaceae bacterium Thauera-like.
KEGG pathway rbh00630
Class: Metabolism > Carbohydrate metabolism

## Modules complete in this genome
* Glyoxylate cycle (M00012)
* Glycine cleavage system (M00621)
